GBP5: predicted functional interactions
Reactome functional interaction network. Organism: Homo sapiens.

- GBP5 has a predicted functional interaction (classifier score) with CCR5 (0.89), CD3G (0.91), CD8A (0.88), CXCL10 (0.90), CXCL9 (0.91), CXCR6 (0.89), FASLG (0.89), GBP1 (0.93), GBP2 (0.95), GBP4 (0.95), GZMA (0.91), IFNG (0.89), IL12RB1 (0.91), PRF1 (0.89), SLAMF6 (0.88), SLAMF8 (0.88), ZBP1 (0.88).